A KEGG organism pathway
Organism: Cutaneotrichosporon cavernicola (Eukaryotes > Fungi > Basidiomycetes > Tremellomycetes)
Projected from a reference pathway through KEGG orthologs, so not all of it need apply to this organism.

Reactions
  Urea => CO2. Urea + H2O <=> CO2 + 2 Ammonia (R00131, EC 3.5.1.5). Catalysed by urease: URE1 (CcaHIS019_0303900).
  Urea => Urea-1-carboxylate. ATP + Urea + HCO3- <=> ADP + Orthophosphate + Urea-1-carboxylate (R00774, EC 6.3.4.6). Catalysed by urea/guanidine carboxylase: CcaverHIS019_0600220 (CcaHIS019_0600220).
  Urea => HCO3-. Urea + 2 H2O <=> HCO3- + 2 Ammonia (R13420, EC 3.5.1.5). Catalysed by urease: URE1.
  ATP + Guanidine + HCO3- <=> ADP + Orthophosphate + Carboxyguanidine (R13626, EC 6.3.4.26). Catalysed by urea/guanidine carboxylase: CcaverHIS019_0600220.

The pathway described above: Atrazine degradation - Cutaneotrichosporon cavernicola
KEGG pathway ccac00791
Class: Metabolism > Xenobiotics biodegradation and metabolism
